(R)-mevalonate biosynthesis in Nicotiana benthamiana

Class: Metabolic intermediate biosynthesis. Proteins placed by automatic annotation (unreviewed entries).

Sub-pathway: (R)-mevalonate from acetyl-CoA
Step 2 of 3: hydroxymethylglutaryl-CoA synthase (EC 2.3.3.10). Genes: NbHMGS1a (A0A0H5AWB2)
  acetoacetyl-CoA + acetyl-CoA + H2O = (3S)-3-hydroxy-3-methylglutaryl-CoA + CoA + H(+) [RHEA:10188]
Step 3 of 3: hydroxymethylglutaryl-CoA reductase (NADPH) (EC 1.1.1.34). Genes: NbHMGR1 (A0A0H5AZC1)
  (R)-mevalonate + 2 NADP(+) + CoA = (3S)-3-hydroxy-3-methylglutaryl-CoA + 2 NADPH + 2 H(+) [RHEA:15989]

Not placed at a step:
Other members. Genes: HMGR2 (E5RPJ5)
